MapMan bin: Chromatin organisation > nucleosome remodeling > INO80 chromatin remodeling complex
Species: Carpinus fangiana
Database: MapMan bin assignment (PLAZA 5.0)
Identifier: 12.4.3
Parent bin: Chromatin organisation > nucleosome remodeling
Child terms with annotated genes: Chromatin organisation > nucleosome remodeling > INO80 chromatin remodeling complex > ATPase component Ino80 (2); Chromatin organisation > nucleosome remodeling > INO80 chromatin remodeling complex > component ARP5 (1); Chromatin organisation > nucleosome remodeling > INO80 chromatin remodeling complex > component ARP8 (1); Chromatin organisation > nucleosome remodeling > INO80 chromatin remodeling complex > component IES2 (3)

Chromatin organisation > nucleosome remodeling > INO80 chromatin remodeling complex > ATPase component Ino80 (2):
- Cfa016778
- Cfa024654

Chromatin organisation > nucleosome remodeling > INO80 chromatin remodeling complex > component ARP5 (1):
- Cfa001454

Chromatin organisation > nucleosome remodeling > INO80 chromatin remodeling complex > component ARP8 (1):
- Cfa016956

Chromatin organisation > nucleosome remodeling > INO80 chromatin remodeling complex > component IES2 (3):
- Cfa005783
- Cfa006706
- Cfa015325
